RNA processing > pre-mRNA splicing > U2-type-intron-specific major spliceosome > U4/U6 U5 small nuclear ribonucleoprotein particle (snRNP)
Setaria italica, MapMan bin assignment (PLAZA 5.0)

Identifier: 16.2.1.5
Parent bin: RNA processing > pre-mRNA splicing > U2-type-intron-specific major spliceosome
Child terms with annotated genes: RNA processing > pre-mRNA splicing > U2-type-intron-specific major spliceosome > U4/U6 U5 small nuclear ribonucleoprotein particle (snRNP) > protein factor (snRNP27) (1); RNA processing > pre-mRNA splicing > U2-type-intron-specific major spliceosome > U4/U6 U5 small nuclear ribonucleoprotein particle (snRNP) > protein factor (SNU23) (1); RNA processing > pre-mRNA splicing > U2-type-intron-specific major spliceosome > U4/U6 U5 small nuclear ribonucleoprotein particle (snRNP) > protein factor (PRPF3) (1); RNA processing > pre-mRNA splicing > U2-type-intron-specific major spliceosome > U4/U6 U5 small nuclear ribonucleoprotein particle (snRNP) > protein factor (USP39) (1)

RNA processing > pre-mRNA splicing > U2-type-intron-specific major spliceosome > U4/U6 U5 small nuclear ribonucleoprotein particle (snRNP) > protein factor (snRNP27) (1):
Seita.1G153700

RNA processing > pre-mRNA splicing > U2-type-intron-specific major spliceosome > U4/U6 U5 small nuclear ribonucleoprotein particle (snRNP) > protein factor (SNU23) (1):
- Seita.3G205100

RNA processing > pre-mRNA splicing > U2-type-intron-specific major spliceosome > U4/U6 U5 small nuclear ribonucleoprotein particle (snRNP) > protein factor (PRPF3) (1):
- Seita.2G153600

RNA processing > pre-mRNA splicing > U2-type-intron-specific major spliceosome > U4/U6 U5 small nuclear ribonucleoprotein particle (snRNP) > protein factor (USP39) (1):
Seita.4G257900
